# Nitrogen metabolism - Vigna unguiculata (cowpea)
KEGG pathway vun00910
Organism: Vigna unguiculata (cowpea) (Eukaryotes > Plants > Eudicots > Pea family)
Genes are placed on KEGG's reference pathway by orthology. The organism may not use every step.
Class: Metabolism > Energy metabolism

Assimilatory nitrate reduction, nitrate => ammonia (module M00531, complete in this genome)
(1) Nitrate => Nitrite. Nitrite + NAD+ + H2O <=> Nitrate + NADH + H+ (R00794, EC 1.7.1.1, 1.7.1.2). Catalysed by nitrate reductase (NAD(P)H): 114164208, 114195673. Alternatively: Nitrite + NADP+ + H2O <=> Nitrate + NADPH + H+ (R00796, EC 1.7.1.2, 1.7.1.3). Catalysed by nitrate reductase (NAD(P)H): 114164208, 114195673.
(2) Nitrite => Ammonia. Ammonia + 2 H2O + 6 Oxidized ferredoxin <=> Nitrite + 6 Reduced ferredoxin + 6 H+ (R00790, EC 1.7.7.1). Catalysed by ferredoxin-nitrite reductase: NIR1 (114179008).

Further reactions
Ammonia => L-Glutamine. ATP + L-Glutamate + Ammonia <=> ADP + Orthophosphate + L-Glutamine (R00253, EC 6.3.1.2). Catalysed by glutamine synthetase: 114182086, 114185122, GS2 (114188231), 114193009, 114193356.
L-Glutamine => L-Glutamate. 2 L-Glutamate + 2 Oxidized ferredoxin <=> L-Glutamine + 2-Oxoglutarate + 2 Reduced ferredoxin + 2 H+ (R00021, EC 1.4.7.1). Catalysed by glutamate synthase (ferredoxin): 114186821.
L-Glutamate <=> Ammonia. L-Glutamate + NAD+ + H2O <=> 2-Oxoglutarate + Ammonia + NADH + H+ (R00243, EC 1.4.1.3). Catalysed by glutamate dehydrogenase (NAD(P)+): 114177135, 114181080, 114184478.
L-Glutamate <=> Ammonia. L-Glutamate + NADP+ + H2O <=> 2-Oxoglutarate + Ammonia + NADPH + H+ (R00248, EC 1.4.1.3, 1.4.1.4). Catalysed by glutamate dehydrogenase (NAD(P)+): 114177135, 114181080, 114184478; glutamate dehydrogenase (NADP+): 114166517, 114166518.
L-Glutamine => L-Glutamate. 2 L-Glutamate + NAD+ <=> L-Glutamine + 2-Oxoglutarate + NADH + H+ (R00093, EC 1.4.1.14). Catalysed by glutamate synthase (NADH): GLT1 (114163123), 114194130.
CO2 => HCO3-. HCO3- + H+ <=> CO2 + H2O (R10092, EC 4.2.1.1). Catalysed by carbonic anhydrase: 114164358, 114173295, 114178846, 114180389, 114187920, 114193553; carbonic anhydrase: 114163478, 114168204, 114182990, 114186337, 114189491, 114190541, 114190559, 114190619, 114194983.
HCO3- + Cyanate => Carbamate. Cyanate + H+ + HCO3- <=> CO2 + Carbamate (R03546, EC 4.2.1.104). Catalysed by cyanate lyase: CYN (114190386).
Formamide => Ammonia + Formate. Formamide + H2O <=> Formate + Ammonia (R00524, EC 3.5.1.49). Catalysed by formamidase: 114176179.

Other genes on the map
114169105: high-affinity nitrate transporter 2.1-like [K02575]
NRT2.5 (114179910): high affinity nitrate transporter 2.5 [K02575]
114183775: high affinity nitrate transporter 2.4-like [K02575]

Modules complete in this genome
Assimilatory nitrate reduction, nitrate => ammonia (M00531)
